Fatty acid beta-oxidation in Pseudidiomarina taiwanensis

Class: Lipid metabolism. Proteins placed by automatic annotation (unreviewed entries).

Member: long-chain-acyl-CoA dehydrogenase (EC 1.3.8.8); medium-chain acyl-CoA dehydrogenase (EC 1.3.8.7). Genes: fadE (CWI83_00815, A0A432ZMH6)
  a long-chain 2,3-saturated fatty acyl-CoA + oxidized [electron-transfer flavoprotein] + H(+) = a long-chain (2E)-enoyl-CoA + reduced [electron-transfer flavoprotein] [RHEA:17721]
  a medium-chain 2,3-saturated fatty acyl-CoA + oxidized [electron-transfer flavoprotein] + H(+) = a medium-chain (2E)-enoyl-CoA + reduced [electron-transfer flavoprotein] [RHEA:14477]
Member: acetyl-CoA C-acyltransferase (EC 2.3.1.16). Genes: fadA (CWI83_08565, A0A432ZEP0), fadI (CWI83_04175, A0A432ZK83)
  an acyl-CoA + acetyl-CoA = a 3-oxoacyl-CoA + CoA [RHEA:21564]
Member: 3-hydroxyacyl-CoA dehydrogenase (EC 1.1.1.35). Genes: CWI83_08560 (A0A432ZGF6), CWI83_04170 (A0A432ZJX3)
  a (3S)-3-hydroxyacyl-CoA + NAD(+) = a 3-oxoacyl-CoA + NADH + H(+) [RHEA:22432]
Other members. Genes: CWI83_08275 (A0A432ZEN2)
